XMP biosynthesis via de novo pathway in Pseudomonas aeruginosa UCBPP-PA14

Class: Purine metabolism. Proteins placed by automatic annotation (unreviewed entries).

Sub-pathway: XMP from IMP
Step 1 of 1: IMP dehydrogenase (EC 1.1.1.205). Genes: guaB (PA14_15310, A0A0H2ZEW8)
  IMP + NAD(+) + H2O = XMP + NADH + H(+) [RHEA:11708]
